L-tryptophan biosynthesis in Micromonospora palomenae

Class: Amino-acid biosynthesis. Proteins placed by automatic annotation (unreviewed entries).

Sub-pathway: L-tryptophan from chorismate
Step 1 of 5: anthranilate synthase (EC 4.1.3.27). Genes: trpE (FHX75_16120, A0A561VFL2)
  chorismate + L-glutamine = anthranilate + pyruvate + L-glutamate + H(+) [RHEA:21732]
Step 2 of 5: anthranilate phosphoribosyltransferase (EC 2.4.2.18). Genes: trpD (FHX75_1718, A0A561VD14)
  N-(5-phospho-beta-D-ribosyl)anthranilate + diphosphate = 5-phospho-alpha-D-ribose 1-diphosphate + anthranilate [RHEA:11768]
Step 4 of 5: indole-3-glycerol-phosphate synthase (EC 4.1.1.48). Genes: trpC (FHX75_16117, A0A561VFK9)
  1-(2-carboxyphenylamino)-1-deoxy-D-ribulose 5-phosphate + H(+) = (1S,2R)-1-C-(indol-3-yl)glycerol 3-phosphate + CO2 + H2O [RHEA:23476]
Step 5 of 5: tryptophan synthase (EC 4.2.1.20). Genes: trpA (FHX75_16115, A0A561VFI7), trpB (FHX75_16116, A0A561VFM0)
  (1S,2R)-1-C-(indol-3-yl)glycerol 3-phosphate + L-serine = D-glyceraldehyde 3-phosphate + L-tryptophan + H2O [RHEA:10532]
